Reactions with no subsystem in Flavobacterium gelidilacus DSM 15343
Subsystem of EMBL GEMs Flavobacterium gelidilacus DSM 15343, a genome-scale metabolic model of Flavobacterium gelidilacus DSM 15343. It holds 19 reactions and 12 genes.

reaction | equation | compartment | EC | gene rule | PMID
L-alanine dehydrogenase | H+ + NADH + Ammonium + Pyruvate → L-Alanine + H2O + NAD+ | cytosol | 1.4.1.1 | WP_026717529.1 | -
Biomass reaction | 0.000215957 10-Formyltetrahydrofolate + 0.497466 L-Alanine + 0.000215957 S-Adenosyl-L-methionine + 0.286451 L-Arginine + 0.233442 L-Asparagine + 0.233442 L-Aspartate + 52.4155 ATP + 0.00504062 Calcium + 0.00504062 Chloride + 0.000557809 CoA + 9.68419e-05 Co2+ + 0.129292 CTP + 0.000686609 Cu2+ + 0.0886878 L-Cysteine + 0.0253397 DATP + 0.0261638 DCTP + 0.0261638 DGTP + 0.0253397 DTTP + 0.000215957 FAD + 0.00650293 Fe2+ + 0.00756142 Fe3+ + 0.254849 L-Glutamine + 0.254849 L-Glutamate + 0.59329 Glycine + 0.208303 GTP + 47.0666 H2O + 0.0917461 L-Histidine + 0.281354 L-Isoleucine + 0.189029 Potassium + 0.436303 L-Leucine + 0.332324 L-Lysine + 0.148832 L-Methionine + 0.00840103 Magnesium + 0.000215957 5,10-Methylenetetrahydrofolate + 0.000669178 Mn2+ + 9.68419e-05 Menaquinol 8 + 0.00177318 NAD+ + 0.000432883 NADP+ + 0.179414 L-Phenylalanine + 0.214074 L-Proline + 0.000215957 Pyridoxal 5'-phosphate + 0.000215957 Riboflavin + 0.208977 L-Serine + 0.004201 Sulfate + 0.000215957 5,6,7,8-Tetrahydrofolate + 0.000215957 Thiamine diphosphate + 0.245675 L-Threonine + 0.0550478 L-Tryptophan + 0.133541 L-Tyrosine + 0.0968419 Undecaprenyl-diphospho-N-acetylmuramoyl-(N-acetylglucosamine)-L-ala-D-glu-meso-2,6-diaminopimeloyl-D-ala-D-ala + 0.139553 UTP + 0.409798 L-Valine + 0.000330231 Zinc → 52.2462 ADP + 52.2462 H+ + 52.242 Phosphate + 0.749462 Diphosphate | cytosol | - | - | -
Arsenate reductase (thioredoxin) | Arsenate + Reduced thioredoxin → Arsenite + H2O + Oxidized thioredoxin | cytosol | 1.20.4.4 | WP_026716037.1 | -
4 carboxymuconolactone decarboxylase | 4-Carboxymuconolactone → CO2 + H+ + 5-Oxo-4,5-dihydrofuran-2-acetate | cytosol | 4.1.1.44 | WP_026717946.1 | -
Oxygen Independent coproporphyrinogen-III oxidase | 2 S-Adenosyl-L-methionine + Coproporphyrinogen III + 2 NADPH + 2 Ferredoxin (oxidized form 4:2) → 2 CO2 + 2 5'-Deoxyadenosine + 2 H+ + 2 L-Methionine + 2 NADP+ + Protoporphyrinogen IX + 2 Ferredoxin (reduced form 4:2) | cytosol | - | WP_026717466.1 | -
Cysteine transaminase irreversible | L-Glutamate + Mercaptopyruvate → 2-Oxoglutarate + L-Cysteine | cytosol | 2.6.1.3 | - | -
SCYSSL | 2 Reduced glutathione + S-Sulfo-L-cysteine ⇌ L-Cysteine + Oxidized glutathione + H+ + Sulfite | cytosol | - | - | -
Cystathionine b synthase | L-Homocysteine + L-Serine → H2O + L Cystathionine | cytosol | - | - | -
Cystathionine g lyase | H2O + L Cystathionine → 2-Oxobutanoate + L-Cysteine + Ammonium | cytosol | - | WP_026716757.1 | -
3 hydroxyacyl CoA dehydratase  3 hydroxydodecanoyl CoA | (S)-3-Hydroxydodecanoyl-CoA ⇌ H2O + Trans Dodec 2 enoyl CoA | cytosol | - | - | -
Glutathione peroxidase | Oxidized glutathione + 2 H2O ⇌ 2 Reduced glutathione + Hydrogen peroxide | extracellular space | - | WP_035665615.1 | -
3 hydroxyacyl CoA dehydrogenase  acetoacetyl CoA | Acetoacetyl-CoA + H+ + NADH ⇌ NAD+ + S 3 Hydroxybutyryl CoA | cytosol | - | WP_026716451.1 or WP_026716483.1 | -
3 hydroxyacyl CoA dehydratase  3 hydroxybutanoyl CoA | S 3 Hydroxybutyryl CoA ⇌ Crotonoyl-CoA + H2O | cytosol | - | - | -
Hydroxymethylglutaryl CoA synthase (ir) | Acetoacetyl-CoA + Acetyl-CoA + H2O → CoA + H+ + Hydroxymethylglutaryl CoA | cytosol | 2.3.3.10 | - | -
Hydroxymethylglutaryl CoA reductase (ir) | 2 H+ + 2 NADPH + Hydroxymethylglutaryl CoA → CoA + 2 NADP+ + R Mevalonate | cytosol | 1.1.1.34 | WP_026717412.1 | -
IMP cyclohydrolase | 5-Formamido-1-(5-phospho-D-ribosyl)imidazole-4-carboxamide → H2O + IMP | cytosol | 3.5.4.10 | WP_026717392.1 | -
Nicotinate phosphoribosyltransferase | Nicotinate D-ribonucleotide + Diphosphate ⇌ H+ + Nicotinate + 5-Phospho-alpha-D-ribose 1-diphosphate | cytosol | - | - | -
Phosphoglycerate kinase | 3-Phospho-D-glyceroyl phosphate + ADP ⇌ 3-Phospho-D-glycerate + ATP | cytosol | - | WP_026717104.1 | -
Phosphoglycerate mutase | 3-Phospho-D-glycerate ⇌ D-Glycerate 2-phosphate | cytosol | 5.4.2.12 | WP_026718264.1 | -

Genes: WP_026717529.1, WP_026716037.1, WP_026717946.1, WP_026717466.1, WP_026716757.1, WP_035665615.1, WP_026716451.1, WP_026716483.1, WP_026717412.1, WP_026717392.1, WP_026717104.1, WP_026718264.1